Hedgehog 'on' state

Organism: Xenopus tropicalis
Source: Reactome R-XTR-5632684

Inferred computationally, by protein orthology, from the curated human pathway; names of forms and residue numbers follow that pathway's proteins.

Evidence (PubMed): 23719536, 20395968, 21801010, 21502959

Part of: Signaling by Hedgehog
Child pathways:
- Activation of SMO
- Ligand-receptor interactions

Steps, following the curated links (steps without a link are placed after those that make their inputs):

Reaction 1: ULK3:SUFU dissociates
Reaction: ULK3:SUFU => SUFU + ULK3
Takes place in: ciliary tip
Where:
  ULK3:SUFU = complex of SUFU, ULK3
Evidence (PubMed): 19305393, 23719536, 20643644, 19878745, 22391301
Next: step 4

Reaction 2: GLI proteins bind SUFU
Reaction: SUFU + GLI1,2,3 => GLI:SUFU
Takes place in: cytosol
Where:
  GLI1,2,3 = any of GLI1, GLI2, GLI3
  GLI:SUFU = complex of SUFU, GLI1,2,3
Evidence (PubMed): 19371734, 10433824, 11960000, 14611647, 19622347, 16155214, 20956384, 10564661, 24854174, 9601642, 12426310, 12068298, 20360384, 16061793, 16459298, 19533801, 19684112

Reaction 3: GLI:SUFU dissociates
Reaction: GLI:SUFU => SUFU + GLI1,2,3
Takes place in: ciliary tip
Activators (+): p6S, T-SMO dimer:EVC2:EVC [ciliary membrane]
Where:
  p6S, T-SMO dimer:EVC2:EVC = complex of p6S, T-SMO dimer, EVC2:EVC
  p6S, T-SMO dimer = complex of 2 phospho-smo
  phospho-smo: with O-phospho-L-serine at 588, O-phospho-L-serine at 590, O-phospho-L-threonine at 593, O-phospho-L-serine at 595, O-phospho-L-serine at 611, O-phospho-L-serine at 615, O-phospho-L-serine at 616
  EVC2:EVC = complex of EVC, EVC2
Evidence (PubMed): 20154143, 20889716, 23332756, 24845016, 16611981, 22007132, 23719536, 20360384, 20016067, 19996169, 20956384
Next: step 4

Reaction 4: ULK3 phosphorylates GLI
Reaction: ATP [cilium] + GLI1,2,3 [ciliary tip] => p-GLI1,2,3 [ciliary tip] + ADP [cilium]
Catalyst: ULK3 [ciliary tip], protein serine/threonine kinase activity (EC 2.7.11.-)
Where:
  p-GLI1,2,3 = any of p-GLI2, p-GLI1, p-GLI3
  p-GLI2: with phosphorylated residue
  p-GLI1: with phosphorylated residue
  p-GLI3: with phosphorylated residue
Evidence (PubMed): 18455992, 12138125, 12050670, 20643644, 19878745, 22391301, 18827223
Next: step 5

Reaction 5: GLI translocates to the nucleus
Reaction: p-GLI1,2,3 [ciliary tip] => p-GLI1,2,3 [nucleoplasm]
Evidence (PubMed): 20154143, 16611981, 23719536, 20360384, 19996169, 20956384

Reaction 6: NUMB binds ITCH
Reaction: ITCH [cytosol] + NUMB [plasma membrane] => NUMB:ITCH [cytosol]
Where:
  NUMB:ITCH = complex of ITCH, NUMB
Evidence (PubMed): 20818436, 17115028
Next: step 7
Leads on, in another pathway, to: NUMB:ITCH bind and ubiquitnate GLI1 (in Degradation of GLI1 by the proteasome)

Reaction 7: NUMB:ITCH binds GLI1
Reaction: NUMB:ITCH + GLI1 => GLI1:NUMB:ITCH
Takes place in: cytosol
Where:
  GLI1:NUMB:ITCH = complex of NUMB:ITCH, GLI1
Evidence (PubMed): 20818436, 16421275, 17115028
Next: step 8

Reaction 8: NUMB:ITCH ubiquitinates GLI1
Reaction: GLI1:NUMB:ITCH + ubiquitin => ub-GLI1:NUMB:ITCH
Takes place in: cytosol
Catalyst: GLI1:NUMB:ITCH, ubiquitin protein ligase activity (active unit: ITCH) (EC 2.3.2.-)
Where:
  ubiquitin = any of rps27a(1-76), ubc, uba52
  ub-GLI1:NUMB:ITCH = complex of NUMB:ITCH, ub-GLI1
  ub-GLI1: with ubiquitinylated lysine
Evidence (PubMed): 20818436, 16421275, 17115028
Next: step 9

Reaction 9: ub-GLI is degraded by the proteasome
Reaction: ub-GLI1:NUMB:ITCH => NUMB:ITCH + ubiquitin
Takes place in: cytosol
Catalyst: 26S proteasome, endopeptidase activity
Where:
  26S proteasome = complex of 20S core particle, 19S regulatory particle
  20S core particle = complex of 2 20S CP inner ring, 2 20S CP outer ring
  20S CP inner ring = complex of PSMB2, Ghost homologue of PSMB3, Ghost homologue of PSMB5, PSMB1, Ghost homologue of PSMB6, Ghost homologue of PSMB7, Ghost homologue of PSMB4
  20S CP outer ring = complex of PSMA3, PSMA1, PSMA6, PSMA7, PSMA2, PSMA4, PSMA5
  19S regulatory particle = complex of 19S RP base, 19S RP lid
  19S RP base = complex of PSMD1, Ghost homologue of ADRM1, PSMC2:PSMC1:PSMD2, PSMC3:PSMC6, PSMC4:PSMC5
  PSMC2:PSMC1:PSMD2 = complex of PSMD2, PSMC2:PSMC1
  PSMC2:PSMC1 = complex of PSMC1, PSMC2
  PSMC3:PSMC6 = complex of PSMC3, PSMC6
  PSMC4:PSMC5 = complex of PSMC4, PSMC5
  19S RP lid = complex of 19S RP lid particle 2, PSMD8
  19S RP lid particle 2 = complex of 19S RP Lid Module 1, 19S RP lid particle 3
  19S RP Lid Module 1 = complex of PSMD11, PSMD7:PSMD12:PSMD13:PSMD14
  PSMD7:PSMD12:PSMD13:PSMD14 = complex of PSMD13, PSMD7, PSMD14, PSMD12
  19S RP lid particle 3 = complex of PSMD6, PSMD3, Ghost homologue of SEM1
Evidence (PubMed): 20818436, 16421275, 17115028

Reaction 10: phosphorylated GLI proteins bind SPOP:CUL3:RBX1
Reaction: 2p-GLI2,3 + SPOP:CUL3:RBX1 => 2p-GLI:SPOP:CUL3:RBX1
Takes place in: nucleoplasm
Where:
  2p-GLI2,3 = any of 2p-GLI2, 2p-GLI3
  2p-GLI2: with 2 x phosphorylated residue
  2p-GLI3: with 2 x phosphorylated residue
  SPOP:CUL3:RBX1 = complex of 2 RBX1, 2 CUL3, SPOP dimer
  SPOP dimer = any of SPOP dimer, SPOP:SPOPL
  SPOP:SPOPL = complex of SPOP, SPOPL
  2p-GLI:SPOP:CUL3:RBX1 = complex of 2p-GLI2,3, SPOP:CUL3:RBX1
Evidence (PubMed): 20154143, 16651542, 23955340, 19818708, 15198976, 20956384, 21878643, 14528312, 19852954, 20487519, 20014402, 20360384, 9874371, 19955409, 16740475, 15115751, 24072710, 19684112
Next: step 11

Reaction 11: SPOP:CUL3:RBX1 ubiquitinates GLI2,3
Reaction: 2p-GLI:SPOP:CUL3:RBX1 + Ubiquitin => ub-2p-GLI2,3:SPOP:CUL3:RBX1
Takes place in: nucleoplasm
Catalyst: 2p-GLI:SPOP:CUL3:RBX1, ubiquitin protein ligase activity (active unit: RBX1) (EC 2.3.2.-)
Where:
  Ubiquitin = any of rps27a(1-76), ubc, uba52
  ub-2p-GLI2,3:SPOP:CUL3:RBX1 = complex of SPOP:CUL3:RBX1, ub-2p-GLI2,3
  ub-2p-GLI2,3 = any of ub-2p-GLI2, ub-2p-GLI3
  ub-2p-GLI2: with 2 x phosphorylated residue, ubiquitinylated lysine
  ub-2p-GLI3: with 2 x phosphorylated residue, ubiquitinylated lysine
Evidence (PubMed): 20154143, 16651542, 20360384, 9874371, 19955409, 20956384, 16740475, 19684112
Next: step 12

Reaction 12: GLI2,3 are degraded by the proteasome
Reaction: ub-2p-GLI2,3:SPOP:CUL3:RBX1 => SPOP:CUL3:RBX1 + Ubiquitin
Takes place in: nucleoplasm
Catalyst: 26S proteasome, endopeptidase activity
Evidence (PubMed): 20154143, 20360384, 19955409, 20956384, 19684112

Reaction 13: SMURF1/2 dissociates from ub-PTCH1
Reaction: ub-PTCH1:SMURF [ciliary membrane] => ub-PTCH1 [ciliary membrane] + SMURF [cytosol]
Where:
  ub-PTCH1:SMURF = complex of ub-PTCH1, SMURF
  ub-PTCH1: with ubiquitinylated lysine
  SMURF = any of SMURF2, SMURF1
Evidence (PubMed): 24925320, 24302888
Next: step 14

Reaction 14: PTCH is internalized
Reaction: ub-PTCH1 [ciliary membrane] => ub-PTCH1 [endocytic vesicle membrane]
Evidence (PubMed): 16136078, 17641202, 24925320, 24302888, 18497258, 10966113

Reaction 15: GLI proteins bind CDC73
Reaction: CDC73 + 2p-GLI1,2,3 => CDC73:2p-GLI
Takes place in: nucleoplasm
Where:
  2p-GLI1,2,3 = any of 2p-GLI1, 2p-GLI2, 2p-GLI3
  2p-GLI1: with 2 x phosphorylated residue
  CDC73:2p-GLI = complex of CDC73, 2p-GLI1,2,3
Evidence (PubMed): 19368795, 22982193

Reaction 16: GPR161 is internalized
Reaction: GPR161 [ciliary membrane] => GPR161 [endocytic vesicle membrane]
Evidence (PubMed): 20889716, 23332756, 24845016, 17641202, 20360384, 20956384

Genes (sub-pathways included) (57): cdc73, cdon, csnk1a1, cul3, dhh, efcab7, evc, evc2, gas1, gli1, gli2, gli3, gpr161, grk3, hhip, ihh, iqce, itch, numb, psma1, psma2, psma3, psma4, psma5, psma6, psma7, psmb1, psmb2, psmc1, psmc2, psmc3, psmc4, psmc5, psmc6, psmd1, psmd11, psmd12, psmd13, psmd14, psmd2, psmd3, psmd6, psmd7, psmd8, ptch1, rbx1, rps27a, shh, smo, smurf1, smurf2, spop, spopl, sufu, uba52, ubc, ulk3